CMP-3-deoxy-D-manno-octulosonate biosynthesis in Thioalkalivibrio paradoxus ARh 1

Class: Nucleotide-sugar biosynthesis. Proteins placed by automatic annotation (unreviewed entries).

Sub-pathway: CMP-3-deoxy-D-manno-octulosonate from 3-deoxy-D-manno-octulosonate and CTP
Step 1 of 1: 3-deoxy-manno-octulosonate cytidylyltransferase (EC 2.7.7.38). Genes: kdsB (THITH_12065, W0DNP1)
  3-deoxy-alpha-D-manno-oct-2-ulosonate + CTP = CMP-3-deoxy-beta-D-manno-octulosonate + diphosphate [RHEA:23448]
